Proteasomal Pup-dependent pathway in Actinomycetospora succinea

Class: Protein degradation. Proteins placed by automatic annotation (unreviewed entries).

Other members. Genes: pafA (EV188_10880, A0A4R6UWH7), prcA (EV188_10883, A0A4R6V095), pup (EV188_10885, A0A4R6V173), prcB (EV188_10884, A0A4R6V684)
